A KEGG organism pathway
Organism: Pseudogemmobacter blasticus (Prokaryotes > Bacteria > Alphaproteobacteria > Pseudogemmobacter)
Genes are placed on KEGG's reference pathway by orthology. The organism may not use every step.

Genes
* B6K69_12025: 16S ribosomal RNA [K01977]
* B6K69_15700: 16S ribosomal RNA [K01977]
* B6K69_12040: 23S ribosomal RNA [K01980]
* B6K69_15715: 23S ribosomal RNA [K01980]
* rrf (B6K69_12045): 5S ribosomal RNA [K01985]
* rrf (B6K69_15720): 5S ribosomal RNA [K01985]
* B6K69_06525: 30S ribosomal protein S1 [K02945]
* B6K69_02010: 30S ribosomal protein S2 [K02967]
* B6K69_12980: 30S ribosomal protein S3 [K02982]
* B6K69_14130: 30S ribosomal protein S4 [K02986]
* B6K69_13050: 30S ribosomal protein S5 [K02988]
* B6K69_01735: 30S ribosomal protein S6 [K02990]
* B6K69_12930: 30S ribosomal protein S7 [K02992]
* B6K69_13035: 30S ribosomal protein S8 [K02994]
* B6K69_01460: 30S ribosomal protein S9 [K02996]
* B6K69_12945: 30S ribosomal protein S10 [K02946]
* B6K69_08175: 30S ribosomal protein S11 [K02948]
* B6K69_12925: 30S ribosomal protein S12 [K02950]
* B6K69_08180: 30S ribosomal protein S13 [K02952]
* B6K69_13030: 30S ribosomal protein S14 [K02954]
* B6K69_08955: 30S ribosomal protein S15 [K02956]
* B6K69_13740: 30S ribosomal protein S16 [K02959]
* B6K69_13010: 30S ribosomal protein S17 [K02961]
* B6K69_01730: 30S ribosomal protein S18 [K02963]
* B6K69_12970: 30S ribosomal protein S19 [K02965]
* B6K69_09970: 30S ribosomal protein S20 [K02968]
* B6K69_11190: 30S ribosomal protein S21 [K02970]
* B6K69_12890: 50S ribosomal protein L1 [K02863]
* B6K69_12965: 50S ribosomal protein L2 [K02886]
* B6K69_12950: 50S ribosomal protein L3 [K02906]
* B6K69_12955: 50S ribosomal protein L4 [K02926]
* B6K69_13025: 50S ribosomal protein L5 [K02931]
* B6K69_13040: 50S ribosomal protein L6 [K02933]
* B6K69_01725: 50S ribosomal protein L9 [K02939]
* B6K69_12895: 50S ribosomal protein L10 [K02864]
* B6K69_12885: 50S ribosomal protein L11 [K02867]
* B6K69_12900: 50S ribosomal protein L7/L12 [K02935]
* B6K69_01455: 50S ribosomal protein L13 [K02871]
* B6K69_13015: 50S ribosomal protein L14 [K02874]
* B6K69_08195: 50S ribosomal protein L15 [K02876]
* B6K69_12985: 50S ribosomal protein L16 [K02878]
* B6K69_08165: 50S ribosomal protein L17 [K02879]
* B6K69_13045: 50S ribosomal protein L18 [K02881]
* B6K69_13760: 50S ribosomal protein L19 [K02884]
* B6K69_09805: 50S ribosomal protein L20 [K02887]
* B6K69_04550: 50S ribosomal protein L21 [K02888]
* B6K69_12975: 50S ribosomal protein L22 [K02890]
* B6K69_12960: 50S ribosomal protein L23 [K02892]
* B6K69_13020: 50S ribosomal protein L24 [K02895]
* B6K69_07075: 50S ribosomal protein L25/general stress protein Ctc [K02897]
* B6K69_04545: 50S ribosomal protein L27 [K02899]
* B6K69_05995: 50S ribosomal protein L28 [K02902]
* B6K69_13005: 50S ribosomal protein L29 [K02904]
* B6K69_13055: 50S ribosomal protein L30 [K02907]
* B6K69_13765: 50S ribosomal protein L31 [K02909]
* B6K69_01300: 50S ribosomal protein L32 [K02911]
* B6K69_05870: 50S ribosomal protein L33 [K02913]
* B6K69_08040: 50S ribosomal protein L34 [K02914]
* B6K69_09800: 50S ribosomal protein L35 [K02916]
* B6K69_09900: 50S ribosomal protein L36 [K02919]

This pathway is Ribosome - Pseudogemmobacter blasticus.
KEGG pathway rbl03010
Class: Genetic Information Processing > Translation
